Cell wall biosynthesis in Eggerthella lenta CC82BHI2
Subsystem of AGORA2 Eggerthella lenta CC82BHI2, a genome-scale metabolic model of Eggerthella lenta CC82BHI2, version 2.01. It holds 60 reactions and 64 genes.

1. R07384
   CMP + 2 proton + Plasmenylethanolamine ⇌ 1-Alkenyl-2-acylglycerol + CDP-ethanolamine(1-)  (cytosol)
   Genes: Eggerthella_lenta_CC82BHI2.CDS.716_CDS or Eggerthella_lenta_CC82BHI2.CDS.716
   MetaNetX MNXR17268

2. CDP-glycerol polyglycerophosphate glycerophosphotransferase
   N-Acetyl-beta-D-mannosaminyl-1,4-N-acetyl-D- glucosaminyldiphosphoundecaprenol + 45 CDPglycerol ⇌ 45 CMP + 45 proton + Prenol-45n teichoic acid  (cytosol)
   Genes: (Eggerthella_lenta_CC82BHI2.CDS.2003 or Eggerthella_lenta_CC82BHI2.CDS.2003_CDS) and (Eggerthella_lenta_CC82BHI2.CDS.2005 or Eggerthella_lenta_CC82BHI2.CDS.2005_CDS)
   MetaNetX MNXR28650

3. D-alanine-polyphosphoribitol ligase
   45 D-alanine + 45 ATP + Prenol-45n teichoic acid → 45 AMP + 45 Water + 45 Diphosphate + Prenol-45n teichoic acid-alanine substituted  (cytosol)
   Genes: (Eggerthella_lenta_CC82BHI2.CDS.1131 or Eggerthella_lenta_CC82BHI2.CDS.1131_CDS) and (Eggerthella_lenta_CC82BHI2.CDS.1132 or Eggerthella_lenta_CC82BHI2.CDS.1132_CDS) and (Eggerthella_lenta_CC82BHI2.CDS.1133 or Eggerthella_lenta_CC82BHI2.CDS.1133_CDS) and (Eggerthella_lenta_CC82BHI2.CDS.1130_CDS or Eggerthella_lenta_CC82BHI2.CDS.1130)
   MetaNetX MNXR28649

4. Teichoic acid D-alanine substituted export
   Peptidoglycan polymer (n-1 subunits) + Prenol-45n teichoic acid-alanine substituted ⇌ glycerol teichoic acid (n=45), linked, D-ala substituted + Undecaprenyl phosphate  (cytosol)
   Genes: (Eggerthella_lenta_CC82BHI2.CDS.2009_CDS or Eggerthella_lenta_CC82BHI2.CDS.2009) and (Eggerthella_lenta_CC82BHI2.CDS.2008_CDS or Eggerthella_lenta_CC82BHI2.CDS.2008 or Eggerthella_lenta_CC82BHI2.CDS.2016 or Eggerthella_lenta_CC82BHI2.CDS.2016_CDS)
   MetaNetX MNXR28654

5. UDP-N-acetylglucosamine:undecaprenylphosphate N-acetylglucosamine -1-phosphate transferase, EC 2.7.8.33
   UDP-N-acetyl-alpha-D-glucosamine(2-) + Undecaprenyl phosphate → UMP + Undecaprenyl diphospho N-acetyl-glucosamine  (cytosol)
   Genes: Eggerthella_lenta_CC82BHI2.CDS.2011 or Eggerthella_lenta_CC82BHI2.CDS.2011_CDS
   MetaNetX MNXR81467

6. Minor teichoic acid synthesis (n=30)
   Water + 30 UDP-N-acetyl-D-galactosamine(2-) + 30 UDPglucose ⇌ minor teichoic acid (acetylgalactosamine glucose phosphate, n=30) + 30 UDP + 30 UMP  (cytosol)
   MetaNetX MNXR84311

7. teichuronic acid n=45 unlinked GalNAc-GlcA repeated
   45 UDP-N-acetyl-D-galactosamine(2-) + 45 UDP-D-glucuronate ⇌ 45 proton + teichuronic acid (GlcA + GalNac, 45 repeating unit) + 45 UDP + 45 UMP  (cytosol)
   Genes: unknown genes and (Eggerthella_lenta_CC82BHI2.CDS.2877_CDS or Eggerthella_lenta_CC82BHI2.CDS.2877) and unknown gene
   MetaNetX MNXR67395

8. phospho-N-acetylmuramoyl-pentapeptide-transferase (gamma-glutamate), EC 2.7.8.13
   UDP-N-acetylmuramoyl-L-alanyl-gamma-D-glutamyl-L-lysyl-D-alanyl-D-alanine + Undecaprenyl phosphate → Undecaprenyl-diphospho-N-acetylmuramoyl-L-alanyl-gamma-D-glutamyl-L-lysyl-D-alanyl-D-alanine + UMP  (cytosol)
   Genes: Eggerthella_lenta_CC82BHI2.CDS.716 or Eggerthella_lenta_CC82BHI2.CDS.716_CDS
   MetaNetX MNXR55822

9. UDP-N-acetylglucosamine-N-acetylmuramyl-(pentapeptide)pyrophosphoryl-undecaprenol N-acetylglucosamine transferase, EC 2.4.1.227
   Undecaprenyl-diphospho-N-acetylmuramoyl-L-alanyl-gamma-D-glutamyl-L-lysyl-D-alanyl-D-alanine + UDP-N-acetyl-alpha-D-glucosamine(2-) → proton + Undecaprenyl-diphospho-N-acetylmuramoyl-(N-acetylglucosamine)-L-alanyl-gamma-D-glutamyl-L-lysyl-D-alanyl-D-alanine + UDP  (cytosol)
   Genes: Eggerthella_lenta_CC82BHI2.CDS.713 or Eggerthella_lenta_CC82BHI2.CDS.713_CDS
   MetaNetX MNXR55984

10. glutamine synthetase (uaaGgla), EC 6.3.1.2
   ATP + Ammonium + Undecaprenyl-diphospho-N-acetylmuramoyl-(N-acetylglucosamine)-L-alanyl-gamma-D-glutamyl-L-lysyl-D-alanyl-D-alanine → ADP + proton + hydrogenphosphate + Undecaprenyl-diphospho-N-acetylmuramoyl-(N-acetylglucosamine)-L-alanyl-D-isoglutaminyl-L-lysyl-D-alanyl-D-alanine  (cytosol)
   Genes: Eggerthella_lenta_CC82BHI2.CDS.1987 or Eggerthella_lenta_CC82BHI2.CDS.1987_CDS
   MetaNetX MNXR83020

11. phospho-N-acetylmuramoyl-pentapeptide-transferase (meso-2,6-diaminopimelate), EC 2.7.8.13
   Undecaprenyl phosphate + UDP-N-acetylmuramoyl-L-alanyl-D-glutamyl-meso-2,6-diaminopimeloyl-D-alanyl-D-alanine → Undecaprenyl-diphospho-N-acetylmuramoyl-L-alanyl-D-glutamyl-meso-2,6-diaminopimeloyl-D-alanyl-D-alanine + UMP  (cytosol)
   Genes: Eggerthella_lenta_CC82BHI2.CDS.716_CDS or Eggerthella_lenta_CC82BHI2.CDS.716
   MetaNetX MNXR4101

12. UDP-N-acetylglucosamine-N-acetylmuramyl-(pentapeptide)pyrophosphoryl-undecaprenol N-acetylglucosamine transferase, EC 2.4.1.227
   UDP-N-acetyl-alpha-D-glucosamine(2-) + Undecaprenyl-diphospho-N-acetylmuramoyl-L-alanyl-D-glutamyl-meso-2,6-diaminopimeloyl-D-alanyl-D-alanine → proton + Undecaprenyl-diphospho-N-acetylmuramoyl-(N-acetylglucosamine)-L-ala-D-glu-meso-2,6-diaminopimeloyl-D-ala-D-ala + UDP  (cytosol)
   Genes: Eggerthella_lenta_CC82BHI2.CDS.713 or Eggerthella_lenta_CC82BHI2.CDS.713_CDS
   MetaNetX MNXR55985

13. glutamine synthetase (uaagmda), EC 6.3.1.2
   ATP + Ammonium + Undecaprenyl-diphospho-N-acetylmuramoyl-(N-acetylglucosamine)-L-ala-D-glu-meso-2,6-diaminopimeloyl-D-ala-D-ala → ADP + proton + hydrogenphosphate + Undecaprenyl-diphospho-N-acetylmuramoyl-(N-acetylglucosamine)-L-alanyl-D-glutaminyl-meso-2,6-diaminopimeloyl-D-alanyl-D-alanine  (cytosol)
   Genes: Eggerthella_lenta_CC82BHI2.CDS.1987 or Eggerthella_lenta_CC82BHI2.CDS.1987_CDS
   MetaNetX MNXR83021

14. Peptidoglycan subunit synthesis
   Peptidoglycan polymer (n-1 subunits) + proton + Undecaprenyl-diphospho-N-acetylmuramoyl-(N-acetylglucosamine)-L-ala-D-glu-meso-2,6-diaminopimeloyl-D-ala-D-ala → Peptidoglycan polymer (n subunits) + Carbon dioxide + Undecaprenyl diphosphate  (cytosol)
   Genes: Eggerthella_lenta_CC82BHI2.CDS.588_CDS or Eggerthella_lenta_CC82BHI2.CDS.2070 or Eggerthella_lenta_CC82BHI2.CDS.2070_CDS or Eggerthella_lenta_CC82BHI2.CDS.3209 or Eggerthella_lenta_CC82BHI2.CDS.588 or Eggerthella_lenta_CC82BHI2.CDS.3209_CDS
   MetaNetX MNXR67415

15. undecaprenyl-diphosphatase, EC 3.6.1.27
   Water + Undecaprenyl diphosphate → proton + hydrogenphosphate + Undecaprenyl phosphate  (cytosol)
   Genes: Eggerthella_lenta_CC82BHI2.CDS.2381_CDS or Eggerthella_lenta_CC82BHI2.CDS.2381
   MetaNetX MNXR55989

16. Teichoic acid glucose substituted export
   Peptidoglycan polymer (n-1 subunits) + Prenol-45n teichoic acid-glucose substituted ⇌ glycerol teichoic acid (n=45), linked, glucose substituted + Undecaprenyl phosphate  (cytosol)
   Genes: (Eggerthella_lenta_CC82BHI2.CDS.2009_CDS or Eggerthella_lenta_CC82BHI2.CDS.2009) and (Eggerthella_lenta_CC82BHI2.CDS.2016 or Eggerthella_lenta_CC82BHI2.CDS.2008 or Eggerthella_lenta_CC82BHI2.CDS.2016_CDS or Eggerthella_lenta_CC82BHI2.CDS.2008_CDS)
   MetaNetX MNXR28653

17. Teichoic acid unsubstituted export
   Peptidoglycan polymer (n-1 subunits) + Prenol-45n teichoic acid ⇌ glycerol teichoic acid (n=45), linked, unsubstituted + Undecaprenyl phosphate  (cytosol)
   Genes: (Eggerthella_lenta_CC82BHI2.CDS.2009 or Eggerthella_lenta_CC82BHI2.CDS.2009_CDS) and (Eggerthella_lenta_CC82BHI2.CDS.2008_CDS or Eggerthella_lenta_CC82BHI2.CDS.2016_CDS or Eggerthella_lenta_CC82BHI2.CDS.2016 or Eggerthella_lenta_CC82BHI2.CDS.2008)
   MetaNetX MNXR28652

18. Polyglycerol-phosphate alpha-glucosyltransferase
   Prenol-45n teichoic acid + 45 UDPglucose ⇌ 45 proton + Prenol-45n teichoic acid-glucose substituted + 45 UDP  (cytosol)
   MetaNetX MNXR80491

19. Ethanolamine ammonia-lyase, EC 4.3.1.7
   Ethanolamine → Acetaldehyde + Ammonium  (cytosol)
   Genes: Eggerthella_lenta_CC82BHI2.CDS.2548 or Eggerthella_lenta_CC82BHI2.CDS.2548_CDS
   Rhea 15316; KEGG R00749; MetaNetX MNXR97968

20. glucosamine-1-phosphate N-acetyltransferase, EC 2.3.1.157
   Acetyl-CoA + D-Glucosamine 1-phosphate → N-Acetyl-D-glucosamine 1-phosphate + Coenzyme A + proton  (cytosol)
   Genes: (Eggerthella_lenta_CC82BHI2.CDS.1701 or Eggerthella_lenta_CC82BHI2.CDS.1701_CDS) and (Eggerthella_lenta_CC82BHI2.CDS.1701 or Eggerthella_lenta_CC82BHI2.CDS.1701_CDS)
   MetaNetX MNXR2417

21. glutamine synthetase (uaaAgld), EC 6.3.1.2
   ATP + Ammonium + Undecaprenyl-diphospho-N-acetylmuramoyl-(N-acetylglucosamine)-L-alanyl-D-glutamyl-L-lysyl-D-alanyl-D-alanine → ADP + proton + hydrogenphosphate + Undecaprenyl-diphospho-N-acetylmuramoyl-(N-acetylglucosamine)-L-alanyl-D-glutaminyl-L-lysyl-D-alanyl-D-alanine  (cytosol)
   Genes: Eggerthella_lenta_CC82BHI2.CDS.1987_CDS or Eggerthella_lenta_CC82BHI2.CDS.1987
   MetaNetX MNXR83019

22. Hexadecanoyl(palmitoyl)-glycerol-3-phosphate O-acyltransferase
   Glycerol 3-phosphate + fa6coa,Iso-C16:0 CoA Isohexadecanoyl-CoA ⇌ 1-hexadecanoyl-sn-glycerol 3-phosphate + Coenzyme A  (cytosol)
   Genes: (Eggerthella_lenta_CC82BHI2.CDS.223 or Eggerthella_lenta_CC82BHI2.CDS.223_CDS) and (Eggerthella_lenta_CC82BHI2.CDS.248 or Eggerthella_lenta_CC82BHI2.CDS.248_CDS)
   MetaNetX MNXR80496

23. phosphoglucosamine mutase, EC 5.4.2.10
   D-Glucosamine 1-phosphate ⇌ D-Glucosamine 6-phosphate  (cytosol)
   Genes: Eggerthella_lenta_CC82BHI2.CDS.1839 or Eggerthella_lenta_CC82BHI2.CDS.1839_CDS or Eggerthella_lenta_CC82BHI2.CDS.897_CDS or Eggerthella_lenta_CC82BHI2.CDS.897
   MetaNetX MNXR4183

24. Stearoyl-glycerol-3-phosphate O-acyltransferase
   Glycerol 3-phosphate + Stearoyl-CoA (n-C18:0CoA) → 1-octadecanoyl-sn-glycerol 3-phosphate + Coenzyme A  (cytosol)
   Genes: (Eggerthella_lenta_CC82BHI2.CDS.248_CDS or Eggerthella_lenta_CC82BHI2.CDS.248) and (Eggerthella_lenta_CC82BHI2.CDS.223 or Eggerthella_lenta_CC82BHI2.CDS.223_CDS)
   MetaNetX MNXR92341

25. Tetradecanoyl-CoA(myristoyl)-glycerol-3-phosphate O-acyltransferase
   Glycerol 3-phosphate + Tetradecanoyl-CoA (n-C14:0CoA) ⇌ 1-tetradecanoyl-sn-glycerol 3-phosphate + Coenzyme A  (cytosol)
   Genes: (Eggerthella_lenta_CC82BHI2.CDS.223 or Eggerthella_lenta_CC82BHI2.CDS.223_CDS) and (Eggerthella_lenta_CC82BHI2.CDS.248_CDS or Eggerthella_lenta_CC82BHI2.CDS.248)
   MetaNetX MNXR28660

26. DTDP-4-Dehydrorhamnose 3, 5-Epimerase, EC 5.1.3.13
   dTDP-4-dehydro-6-deoxy-alpha-D-glucose(2-) → dTDP-4-dehydro-6-deoxy-L-mannose(2-)  (cytosol)
   Genes: Eggerthella_lenta_CC82BHI2.CDS.2019 or Eggerthella_lenta_CC82BHI2.CDS.2019_CDS
   MetaNetX MNXR74752

27. myristoyl-lipoteichoic acid synthesis (n=24), linked, unsubstituted, EC 2.7.8.12
   24 CDPglycerol + Diglucosyl-1,2 dimyristoylglycerol ⇌ 24 CMP + 24 proton + Myristoyllipoteichoic acid (n=24), linked, unsubstituted  (cytosol)
   Genes: Eggerthella_lenta_CC82BHI2.CDS.2005_CDS or Eggerthella_lenta_CC82BHI2.CDS.2005
   MetaNetX MNXR28747

28. Myristoyl-lipoteichoic acid synthesis n=24 unlinked D-alanine substituted
   24 D-alanine + 24 ATP + Myristoyllipoteichoic acid (n=24), linked, unsubstituted → 24 AMP + 24 Water + Myristoyllipoteichoic acid (n=24), linked, D-alanine substituted + 24 Diphosphate  (cytosol)
   Genes: Eggerthella_lenta_CC82BHI2.CDS.1130_CDS or Eggerthella_lenta_CC82BHI2.CDS.1130
   MetaNetX MNXR94336

29. myristoyl-lipoteichoic acid synthesis (n=24), linked, N-acetylglucosamine substituted, EC 2.7.8.-
   Myristoyllipoteichoic acid (n=24), linked, unsubstituted + 24 UDP-N-acetyl-alpha-D-glucosamine(2-) ⇌ 24 proton + Myristoyllipoteichoic acid (n=24), linked, N-acetyl-D-glucosamine + 24 UDP  (cytosol)
   Genes: Eggerthella_lenta_CC82BHI2.CDS.2011 or Eggerthella_lenta_CC82BHI2.CDS.2011_CDS
   MetaNetX MNXR67455

30. palmitoyl-lipoteichoic acid synthesis (n=24), linked, unsubstituted, EC 2.7.8.12
   24 CDPglycerol + Diglucosyl-1,2 dipalmitoylglycerol ⇌ 24 CMP + 24 proton + Palmitoyllipoteichoic acid (n=24), linked, unsubstituted  (cytosol)
   Genes: Eggerthella_lenta_CC82BHI2.CDS.2005 or Eggerthella_lenta_CC82BHI2.CDS.2005_CDS
   MetaNetX MNXR28746

31. Palmitoyl-lipoteichoic acid synthesis n=24 unlinked D-alanine substituted
   24 D-alanine + 24 ATP + Palmitoyllipoteichoic acid (n=24), linked, unsubstituted → 24 AMP + 24 Water + Palmitoyllipoteichoic acid (n=24), linked, D-alanine substituted + 24 Diphosphate  (cytosol)
   Genes: Eggerthella_lenta_CC82BHI2.CDS.1130_CDS or Eggerthella_lenta_CC82BHI2.CDS.1130
   MetaNetX MNXR28773

32. palmitoyl-lipoteichoic acid synthesis (n=24), linked, N-acetylglucosamine substituted, EC 2.7.8.-
   Palmitoyllipoteichoic acid (n=24), linked, unsubstituted + 24 UDP-N-acetyl-alpha-D-glucosamine(2-) ⇌ 24 proton + Palmitoyllipoteichoic acid (n=24), linked, N-acetyl-D-glucosamine + 24 UDP  (cytosol)
   Genes: Eggerthella_lenta_CC82BHI2.CDS.2011 or Eggerthella_lenta_CC82BHI2.CDS.2011_CDS
   MetaNetX MNXR67454

33. stearoyl-lipoteichoic acid synthesis (n=24), linked, unsubstituted, EC 2.7.8.12
   24 CDPglycerol + Diglucosyl-1,2 distearoylglycerol ⇌ 24 CMP + 24 proton + Stearoyllipoteichoic acid (n=24), linked, unsubstituted  (cytosol)
   Genes: Eggerthella_lenta_CC82BHI2.CDS.2005 or Eggerthella_lenta_CC82BHI2.CDS.2005_CDS
   MetaNetX MNXR28748

34. Stearoyl-lipoteichoic acid synthesis n=24 unlinked D-alanine substituted
   24 D-alanine + 24 ATP + Stearoyllipoteichoic acid (n=24), linked, unsubstituted → 24 AMP + 24 Water + 24 Diphosphate + Stearoyllipoteichoic acid (n=24), linked, D-alanine substituted  (cytosol)
   Genes: Eggerthella_lenta_CC82BHI2.CDS.1130_CDS or Eggerthella_lenta_CC82BHI2.CDS.1130
   MetaNetX MNXR28775

35. stearoyl-lipoteichoic acid synthesis (n=24), linked, N-acetylglucosamine substituted, EC 2.7.8.-
   Stearoyllipoteichoic acid (n=24), linked, unsubstituted + 24 UDP-N-acetyl-alpha-D-glucosamine(2-) ⇌ 24 proton + Stearoyllipoteichoic acid (n=24), linked, N-acetyl-D-glucosamine + 24 UDP  (cytosol)
   Genes: Eggerthella_lenta_CC82BHI2.CDS.2011_CDS or Eggerthella_lenta_CC82BHI2.CDS.2011
   MetaNetX MNXR67456

36. anteisopentadecanoyl-lipoteichoic acid synthesis (n=24), linked, unsubstituted, EC 2.7.8.12
   24 CDPglycerol + Diglucosyl-1,2 dianteisopentadecanoylglycerol ⇌ Anteisopentadecanoyllipoteichoic acid (n=24), linked, unsubstituted + 24 CMP + 24 proton  (cytosol)
   Genes: Eggerthella_lenta_CC82BHI2.CDS.2005_CDS or Eggerthella_lenta_CC82BHI2.CDS.2005
   MetaNetX MNXR28753

37. Anteisopentadecanoyl-lipoteichoic acid synthesis n=24 unlinked D-alanine substituted
   Anteisopentadecanoyllipoteichoic acid (n=24), linked, unsubstituted + 24 D-alanine + 24 ATP → Anteisopentadecanoyllipoteichoic acid (n=24), linked, D-alanine substituted + 24 AMP + 24 Water + 24 Diphosphate  (cytosol)
   Genes: Eggerthella_lenta_CC82BHI2.CDS.1130 or Eggerthella_lenta_CC82BHI2.CDS.1130_CDS
   MetaNetX MNXR80543

38. anteisopentadecanoyl-lipoteichoic acid synthesis (n=24), linked, N-acetylglucosamine substituted, EC 2.7.8.-
   Anteisopentadecanoyllipoteichoic acid (n=24), linked, unsubstituted + 24 UDP-N-acetyl-alpha-D-glucosamine(2-) ⇌ Anteisopentadecanoyllipoteichoic acid (n=24), linked, N-acetyl-D-glucosamine + 24 proton + 24 UDP  (cytosol)
   Genes: Eggerthella_lenta_CC82BHI2.CDS.2011_CDS or Eggerthella_lenta_CC82BHI2.CDS.2011
   MetaNetX MNXR67461

39. anteisoheptadecanoyl-lipoteichoic acid synthesis (n=24), linked, unsubstituted, EC 2.7.8.12
   24 CDPglycerol + Diglucosyl-1,2 dianteisoheptadecanoylglycerol ⇌ Anteisoheptadecanoyllipoteichoic acid (n=24), linked, unsubstituted + 24 CMP + 24 proton  (cytosol)
   Genes: Eggerthella_lenta_CC82BHI2.CDS.2005 or Eggerthella_lenta_CC82BHI2.CDS.2005_CDS
   MetaNetX MNXR28750

40. Anteisoheptadecanoyl-lipoteichoic acid synthesis n=24 unlinked D-alanine substituted
   Anteisoheptadecanoyllipoteichoic acid (n=24), linked, unsubstituted + 24 D-alanine + 24 ATP → Anteisoheptadecanoyllipoteichoic acid (n=24), linked, D-alanine substituted + 24 AMP + 24 Water + 24 Diphosphate  (cytosol)
   Genes: Eggerthella_lenta_CC82BHI2.CDS.1130_CDS or Eggerthella_lenta_CC82BHI2.CDS.1130
   MetaNetX MNXR28777

41. anteisoheptadecanoyl-lipoteichoic acid synthesis (n=24), linked, N-acetylglucosamine substituted, EC 2.7.8.-
   Anteisoheptadecanoyllipoteichoic acid (n=24), linked, unsubstituted + 24 UDP-N-acetyl-alpha-D-glucosamine(2-) ⇌ Anteisoheptadecanoyllipoteichoic acid (n=24), linked, N-acetyl-D-glucosamine + 24 proton + 24 UDP  (cytosol)
   Genes: Eggerthella_lenta_CC82BHI2.CDS.2011_CDS or Eggerthella_lenta_CC82BHI2.CDS.2011
   MetaNetX MNXR67458

42. isotetradecanoyl-lipoteichoic acid synthesis (n=24), linked, unsubstituted, EC 2.7.8.12
   24 CDPglycerol + Diglucosyl-1,2 diisotetradecanoylglycerol ⇌ 24 CMP + 24 proton + Isotetradecanoyllipoteichoic acid (n=24), linked, unsubstituted  (cytosol)
   Genes: Eggerthella_lenta_CC82BHI2.CDS.2005_CDS or Eggerthella_lenta_CC82BHI2.CDS.2005
   MetaNetX MNXR28751

43. Isotetradecanoyl-lipoteichoic acid synthesis n=24 unlinked D-alanine substituted
   24 D-alanine + 24 ATP + Isotetradecanoyllipoteichoic acid (n=24), linked, unsubstituted → 24 AMP + 24 Water + Isotetradecanoyllipoteichoic acid (n=24), linked, D-alanine substituted + 24 Diphosphate  (cytosol)
   Genes: Eggerthella_lenta_CC82BHI2.CDS.1130 or Eggerthella_lenta_CC82BHI2.CDS.1130_CDS
   MetaNetX MNXR28778

44. isotetradecanoyl-lipoteichoic acid synthesis (n=24), linked, N-acetylglucosamine substituted, EC 2.7.8.-
   Isotetradecanoyllipoteichoic acid (n=24), linked, unsubstituted + 24 UDP-N-acetyl-alpha-D-glucosamine(2-) ⇌ 24 proton + Isotetradecanoyllipoteichoic acid (n=24), linked, N-acetyl-D-glucosamine + 24 UDP  (cytosol)
   Genes: Eggerthella_lenta_CC82BHI2.CDS.2011_CDS or Eggerthella_lenta_CC82BHI2.CDS.2011
   MetaNetX MNXR67459

45. isopentadecanoyl-lipoteichoic acid synthesis (n=24), linked, unsubstituted, EC 2.7.8.12
   24 CDPglycerol + Diglucosyl-1,2 diisopentadecanoylglycerol ⇌ 24 CMP + 24 proton + Isopentadecanoyllipoteichoic acid (n=24), linked, unsubstituted  (cytosol)
   Genes: Eggerthella_lenta_CC82BHI2.CDS.2005 or Eggerthella_lenta_CC82BHI2.CDS.2005_CDS
   MetaNetX MNXR28752

46. Isopentadecanoyl-lipoteichoic acid synthesis n=24 unlinked D-alanine substituted
   24 D-alanine + 24 ATP + Isopentadecanoyllipoteichoic acid (n=24), linked, unsubstituted → 24 AMP + 24 Water + Isopentadecanoyllipoteichoic acid (n=24), linked, D-alanine substituted + 24 Diphosphate  (cytosol)
   Genes: Eggerthella_lenta_CC82BHI2.CDS.1130 or Eggerthella_lenta_CC82BHI2.CDS.1130_CDS
   MetaNetX MNXR28779

47. isopentadecanoyl-lipoteichoic acid synthesis (n=24), linked, N-acetylglucosamine substituted, EC 2.7.8.-
   Isopentadecanoyllipoteichoic acid (n=24), linked, unsubstituted + 24 UDP-N-acetyl-alpha-D-glucosamine(2-) ⇌ 24 proton + Isopentadecanoyllipoteichoic acid (n=24), linked, N-acetyl-D-glucosamine + 24 UDP  (cytosol)
   Genes: Eggerthella_lenta_CC82BHI2.CDS.2011_CDS or Eggerthella_lenta_CC82BHI2.CDS.2011
   MetaNetX MNXR67460

48. isohexadecanoyl-lipoteichoic acid synthesis (n=24), linked, unsubstituted, EC 2.7.8.12
   24 CDPglycerol + Diglucosyl-1,2 diisohexadecanoylglycerol ⇌ 24 CMP + 24 proton + Isohexadecanoyllipoteichoic acid (n=24), linked, unsubstituted  (cytosol)
   Genes: Eggerthella_lenta_CC82BHI2.CDS.2005 or Eggerthella_lenta_CC82BHI2.CDS.2005_CDS
   MetaNetX MNXR28754

49. Isohexadecanoyl-lipoteichoic acid synthesis n=24 unlinked D-alanine substituted
   24 D-alanine + 24 ATP + Isohexadecanoyllipoteichoic acid (n=24), linked, unsubstituted → 24 AMP + 24 Water + Isohexadecanoyllipoteichoic acid (n=24), linked, D-alanine substituted + 24 Diphosphate  (cytosol)
   Genes: Eggerthella_lenta_CC82BHI2.CDS.1130 or Eggerthella_lenta_CC82BHI2.CDS.1130_CDS
   MetaNetX MNXR28781

50. isohexadecanoyl-lipoteichoic acid synthesis (n=24), linked, N-acetylglucosamine substituted, EC 2.7.8.-
   Isohexadecanoyllipoteichoic acid (n=24), linked, unsubstituted + 24 UDP-N-acetyl-alpha-D-glucosamine(2-) ⇌ 24 proton + Isohexadecanoyllipoteichoic acid (n=24), linked, N-acetyl-D-glucosamine + 24 UDP  (cytosol)
   Genes: Eggerthella_lenta_CC82BHI2.CDS.2011 or Eggerthella_lenta_CC82BHI2.CDS.2011_CDS
   MetaNetX MNXR67462

51. isoheptadecanoyl-lipoteichoic acid synthesis (n=24), linked, unsubstituted, EC 2.7.8.12
   24 CDPglycerol + Diglucosyl-1,2 diisoheptadecanoylglycerol ⇌ 24 CMP + 24 proton + Isoheptadecanoyllipoteichoic acid (n=24), linked, unsubstituted  (cytosol)
   Genes: Eggerthella_lenta_CC82BHI2.CDS.2005_CDS or Eggerthella_lenta_CC82BHI2.CDS.2005
   MetaNetX MNXR28749

52. Isoheptadecanoyl-lipoteichoic acid synthesis n=24 unlinked D-alanine substituted
   24 D-alanine + 24 ATP + Isoheptadecanoyllipoteichoic acid (n=24), linked, unsubstituted → 24 AMP + 24 Water + Isoheptadecanoyllipoteichoic acid (n=24), linked, D-alanine substituted + 24 Diphosphate  (cytosol)
   Genes: Eggerthella_lenta_CC82BHI2.CDS.1130_CDS or Eggerthella_lenta_CC82BHI2.CDS.1130
   MetaNetX MNXR28776

53. isoheptadecanoyl-lipoteichoic acid synthesis (n=24), linked, N-acetylglucosamine substituted, EC 2.7.8.-
   Isoheptadecanoyllipoteichoic acid (n=24), linked, unsubstituted + 24 UDP-N-acetyl-alpha-D-glucosamine(2-) ⇌ 24 proton + Isoheptadecanoyllipoteichoic acid (n=24), linked, N-acetyl-D-glucosamine + 24 UDP  (cytosol)
   Genes: Eggerthella_lenta_CC82BHI2.CDS.2011_CDS or Eggerthella_lenta_CC82BHI2.CDS.2011
   MetaNetX MNXR67457

54. UDP-N-acetylenolpyruvoylglucosamine reductase, EC 1.1.1.158
   proton + Nicotinamide adenine dinucleotide phosphate - reduced + UDP-N-acetyl-3-O-(1-carboxyvinyl)-D-glucosamine → Nicotinamide adenine dinucleotide phosphate + UDP-N-acetylmuramate  (cytosol)
   Genes: Eggerthella_lenta_CC82BHI2.CDS.711_CDS or Eggerthella_lenta_CC82BHI2.CDS.711 or Eggerthella_lenta_CC82BHI2.CDS.145_CDS or Eggerthella_lenta_CC82BHI2.CDS.145
   MetaNetX MNXR55988

55. UDP-N-acetylmuramoyl-L-alanine synthetase, EC 6.3.2.8
   L-alanine + ATP + UDP-N-acetylmuramate → ADP + proton + hydrogenphosphate + UDP-N-acetylmuramoyl-L-alanine  (cytosol)
   Genes: Eggerthella_lenta_CC82BHI2.CDS.712_CDS or Eggerthella_lenta_CC82BHI2.CDS.712
   MetaNetX MNXR55986

56. UDP-N-acetylmuramoyl-L-alanyl-D-glutamate synthetase, EC 6.3.2.9
   ATP + D-Glutamate + UDP-N-acetylmuramoyl-L-alanine → ADP + proton + hydrogenphosphate + UDP-N-acetylmuramoyl-L-alanyl-D-glutamate  (cytosol)
   Genes: Eggerthella_lenta_CC82BHI2.CDS.715 or Eggerthella_lenta_CC82BHI2.CDS.715_CDS
   MetaNetX MNXR5205

57. UDP-N-acetylmuramoyl-L-alanyl-D-glutamate:L-lysine ligase
   ATP + L-lysine + UDP-N-acetylmuramoyl-L-alanyl-D-glutamate ⇌ ADP + proton + hydrogenphosphate + UDP-N-acetylmuramoyl-L-alanyl-alpha-D-glutamyl-L-lysine  (cytosol)
   Genes: Eggerthella_lenta_CC82BHI2.CDS.3102 or Eggerthella_lenta_CC82BHI2.CDS.3102_CDS

58. UDP-N-acetylmuramoyl-L-alanyl-D-glutamyl-meso-2,6-diaminopimelate synthetase, EC 6.3.2.13
   meso-2,6-Diaminoheptanedioate + ATP + UDP-N-acetylmuramoyl-L-alanyl-D-glutamate → ADP + proton + hydrogenphosphate + UDP-N-acetylmuramoyl-L-alanyl-D-gamma-glutamyl-meso-2,6-diaminopimelate  (cytosol)
   Genes: Eggerthella_lenta_CC82BHI2.CDS.718 or Eggerthella_lenta_CC82BHI2.CDS.718_CDS
   MetaNetX MNXR5186

59. UDP-N-acetylmuramoyl-L-alanyl-D-glutamyl-meso-2,6-diaminopimeloyl-D-alanyl-D-alanine synthetase, EC 6.3.2.15
   D-Alanyl-D-alanine + ATP + UDP-N-acetylmuramoyl-L-alanyl-D-gamma-glutamyl-meso-2,6-diaminopimelate → ADP + proton + hydrogenphosphate + UDP-N-acetylmuramoyl-L-alanyl-D-glutamyl-meso-2,6-diaminopimeloyl-D-alanyl-D-alanine  (cytosol)
   MetaNetX MNXR5251

60. Undecaprenyl diphosphate synthase, EC 2.5.1.31
   Farnesyl diphosphate + 8 Isopentenyl diphosphate → 8 Diphosphate + Undecaprenyl diphosphate  (cytosol)
   Genes: Eggerthella_lenta_CC82BHI2.CDS.375_CDS or Eggerthella_lenta_CC82BHI2.CDS.375
   MetaNetX MNXR55990